Protoporphyrin-IX biosynthesis in Geobacillus subterraneus

Class: Porphyrin-containing compound metabolism. Proteins placed by automatic annotation (unreviewed entries).

Sub-pathway: 5-aminolevulinate from L-glutamyl-tRNA(Glu)
Step 1 of 2: glutamyl-tRNA reductase (EC 1.2.1.70). Genes: hemA (GsuE55_02240, A0A679FUI9)
  (S)-4-amino-5-oxopentanoate + tRNA(Glu) + NADP(+) = L-glutamyl-tRNA(Glu) + NADPH + H(+) [RHEA:12344]
Step 2 of 2: glutamate-1-semialdehyde 2,1-aminomutase (EC 5.4.3.8). Genes: hemL (GsuE55_02280, A0A679FLK0), gsaB (GsuE55_35330, A0A679FRE9)
  (S)-4-amino-5-oxopentanoate = 5-aminolevulinate [RHEA:14265]

Sub-pathway: coproporphyrinogen-III from 5-aminolevulinate
Step 1 of 4: porphobilinogen synthase (EC 4.2.1.24). Genes: GsuE55_02270 (A0A679FRJ9)
  2 5-aminolevulinate = porphobilinogen + 2 H2O + H(+) [RHEA:24064]
Step 4 of 4: uroporphyrinogen decarboxylase (EC 4.1.1.37). Genes: hemE (GsuE55_21220, A0A679FQI3)
  uroporphyrinogen III + 4 H(+) = coproporphyrinogen III + 4 CO2 [RHEA:19865]
